Porphyrin metabolism - Flavobacterium humidisoli
KEGG pathway fhu00860
Organism: Flavobacterium humidisoli (Prokaryotes > Bacteria > Bacteroidota > Flavobacterium)
Projected from a reference pathway through KEGG orthologs, so not all of it need apply to this organism.
Class: Metabolism > Metabolism of cofactors and vitamins

Porphyrins are a group of chemical compounds with the backbone ring structure consisting of four linked pyrrole units. Metal complexes of porphyrins, as well as those of corrinoids with the one-carbon shorter ring structure, play important biological roles. They include iron-containing heme, magnesium-containing chlorophyll, nickel-containing coenzyme F430 and cobalt-containing cobamide (such as vitamin B12 coenzyme) as shown in this map.

Heme biosynthesis, plants and bacteria, glutamate => heme (module M00121, complete in this genome):
(1) L-Glutamate => L-Glutamyl-tRNA(Glu). tRNA(Glu) + L-Glutamate + ATP <=> L-Glutamyl-tRNA(Glu) + Diphosphate + AMP (R05578, EC 6.1.1.17). Catalysed by glutamyl-tRNA synthetase: gltX (M0M44_05185).
(2) L-Glutamyl-tRNA(Glu) => (S)-4-Amino-5-oxopentanoate. L-Glutamyl-tRNA(Glu) + NADPH + H+ <=> (S)-4-Amino-5-oxopentanoate + tRNA(Glu) + NADP+ (R04109, EC 1.2.1.70). Catalysed by glutamyl-tRNA reductase: hemA (M0M44_04905).
(3) (S)-4-Amino-5-oxopentanoate => 5-Aminolevulinate. 5-Aminolevulinate <=> (S)-4-Amino-5-oxopentanoate (R02272, EC 5.4.3.8). Catalysed by glutamate-1-semialdehyde 2,1-aminomutase: hemL (M0M44_09900).
(4) 5-Aminolevulinate => Porphobilinogen. 2 5-Aminolevulinate <=> Porphobilinogen + 2 H2O (R00036, EC 4.2.1.24). Catalysed by porphobilinogen synthase: hemB (M0M44_04960).
(5) Porphobilinogen => Hydroxymethylbilane. 4 Porphobilinogen + H2O <=> Hydroxymethylbilane + 4 Ammonia (R00084, EC 2.5.1.61). Catalysed by hydroxymethylbilane synthase: hemC (M0M44_04910).
(6) Hydroxymethylbilane => Uroporphyrinogen III. Hydroxymethylbilane <=> Uroporphyrinogen III + H2O (R03165, EC 4.2.1.75). Catalysed by uroporphyrinogen-III synthase: M0M44_03115, M0M44_04915.
(7) Uroporphyrinogen III => Coproporphyrinogen III. Uroporphyrinogen III <=> Coproporphyrinogen III + 4 CO2 (R03197, EC 4.1.1.37). Catalysed by uroporphyrinogen decarboxylase: hemE (M0M44_04920).
(8) Coproporphyrinogen III => Protoporphyrinogen IX. Coproporphyrinogen III + Oxygen <=> Protoporphyrinogen IX + 2 CO2 + 2 H2O (R03220, EC 1.3.3.3). Catalysed by coproporphyrinogen III oxidase: hemF (M0M44_04935). Alternatively: Coproporphyrinogen III + 2 S-Adenosyl-L-methionine <=> Protoporphyrinogen IX + 2 CO2 + 2 L-Methionine + 2 5'-Deoxyadenosine (R06895, EC 1.3.98.3). Catalysed by oxygen-independent coproporphyrinogen III oxidase: hemN (M0M44_14240).
(9) Protoporphyrinogen IX => Protoporphyrin. Protoporphyrinogen IX + 3 Acceptor <=> Protoporphyrin + 3 Reduced acceptor (R12605, EC 1.3.99.-). Catalysed by protoporphyrinogen IX oxidase: M0M44_04885.
(10) Protoporphyrin => Heme. Protoporphyrin + Fe2+ <=> Heme + 2 H+ (R00310, EC 4.98.1.1). Catalysed by protoporphyrin/coproporphyrin ferrochelatase: hemH (M0M44_04890).

Cobalamin biosynthesis, cobyrinate a,c-diamide => cobalamin (module M00122, partly present):
(1) Cob(II)yrinate a,c diamide => Adenosyl cobyrinate a,c diamide. 2 ATP + 2 Cob(II)yrinate a,c diamide + [Reduced NADPH---hemoprotein reductase] <=> 2 Triphosphate + 2 Adenosyl cobyrinate a,c diamide + [Oxidized NADPH---hemoprotein reductase] (R12184, EC 2.5.1.17). Catalysed by cob(I)alamin adenosyltransferase: M0M44_23485.
(2) Adenosyl cobyrinate a,c diamide => Adenosyl cobyrinate hexaamide. Reaction R05225. No gene is listed for this step.
(3) Adenosyl cobyrinate hexaamide => Adenosyl cobinamide. Reaction R07302. No gene is listed for this step.
(4) Adenosyl cobinamide => Adenosyl cobinamide phosphate. Adenosyl cobinamide + ATP <=> Adenosyl cobinamide phosphate + ADP (R05221, EC 2.7.1.156). Catalysed by adenosylcobinamide kinase / adenosylcobinamide-phosphate guanylyltransferase: cobU (M0M44_00455). Alternatively: Adenosyl cobinamide + GTP <=> Adenosyl cobinamide phosphate + GDP (R06558, EC 2.7.1.156). Catalysed by adenosylcobinamide kinase / adenosylcobinamide-phosphate guanylyltransferase: cobU.
(5) Adenosyl cobinamide phosphate => Adenosine-GDP-cobinamide. Adenosyl cobinamide phosphate + GTP <=> Adenosine-GDP-cobinamide + Diphosphate (R05222, EC 2.7.7.62). Catalysed by adenosylcobinamide kinase / adenosylcobinamide-phosphate guanylyltransferase: cobU.
(6) New starting compound: Dimethylbenzimidazole => N1-(5-Phospho-alpha-D-ribosyl)-5,6-dimethylbenzimidazole. Nicotinate D-ribonucleotide + Dimethylbenzimidazole <=> Nicotinate + N1-(5-Phospho-alpha-D-ribosyl)-5,6-dimethylbenzimidazole + H+ (R04148, EC 2.4.2.21). Catalysed by nicotinate-nucleotide--dimethylbenzimidazole phosphoribosyltransferase: cobT (M0M44_00460).
(7) N1-(5-Phospho-alpha-D-ribosyl)-5,6-dimethylbenzimidazole => alpha-Ribazole. N1-(5-Phospho-alpha-D-ribosyl)-5,6-dimethylbenzimidazole + H2O <=> alpha-Ribazole + Orthophosphate (R04594, EC 3.1.3.73). Catalysed by alpha-ribazole phosphatase: cobC (M0M44_00470).
(8) Adenosine-GDP-cobinamide + alpha-Ribazole => Cobamide coenzyme. Cobamide coenzyme + GMP <=> Adenosine-GDP-cobinamide + alpha-Ribazole (R05223, EC 2.7.8.26). Catalysed by adenosylcobinamide-GDP ribazoletransferase: M0M44_00465.

Siroheme biosynthesis, glutamyl-tRNA => siroheme (module M00846, partly present):
(1) L-Glutamyl-tRNA(Glu) => (S)-4-Amino-5-oxopentanoate. Reaction R04109 (hemA), as in step 2 of module M00121.
(2) (S)-4-Amino-5-oxopentanoate => 5-Aminolevulinate. Reaction R02272 (hemL), as in step 3 of module M00121.
(3) 5-Aminolevulinate => Porphobilinogen. Reaction R00036 (hemB), as in step 4 of module M00121.
(4) Porphobilinogen => Hydroxymethylbilane. Reaction R00084 (hemC), as in step 5 of module M00121.
(5) Hydroxymethylbilane => Uroporphyrinogen III. Reaction R03165 (M0M44_03115, M0M44_04915), as in step 6 of module M00121.
(6) Uroporphyrinogen III => Precorrin 2. 2 S-Adenosyl-L-methionine + Uroporphyrinogen III <=> 2 S-Adenosyl-L-homocysteine + Precorrin 2 (R03194, EC 2.1.1.107). Catalysed by uroporphyrin-III C-methyltransferase: cobA (M0M44_07745), cobA (M0M44_21565).
(7) Precorrin 2 => Sirohydrochlorin. Precorrin 2 + NAD+ <=> Sirohydrochlorin + NADH + H+ (R03947, EC 1.3.1.76). Catalysed by precorrin-2 dehydrogenase: M0M44_07750.
(8) Sirohydrochlorin => Siroheme. Reaction R02864. No gene is listed for this step.

Further reactions:
  Coproporphyrin III => Fe-coproporphyrin III. Fe-coproporphyrin III + 2 H+ <=> Coproporphyrin III + Fe2+ (R11329, EC 4.99.1.9). Catalysed by protoporphyrin/coproporphyrin ferrochelatase: hemH.
  Cob(I)yrinate a,c diamide => Adenosyl cobyrinate a,c diamide. Cob(I)yrinate a,c diamide + ATP <=> Adenosyl cobyrinate a,c diamide + Triphosphate (R05220, EC 2.5.1.17). Catalysed by cob(I)alamin adenosyltransferase: M0M44_23485.
  Uroporphyrinogen I => Coproporphyrinogen I. Uroporphyrinogen I <=> Coproporphyrinogen I + 4 CO2 (R04972, EC 4.1.1.37). Catalysed by uroporphyrinogen decarboxylase: hemE.
  Protoporphyrin => Magnesium protoporphyrin. ATP + Protoporphyrin + Magnesium cation + H2O <=> ADP + Orthophosphate + Magnesium protoporphyrin + 2 H+ (R03877, EC 6.6.1.1). Catalysed by magnesium chelatase subunit I: M0M44_20395.
  Bilirubin beta-diglucuronide => D-Urobilinogen. Bilirubin beta-diglucuronide + 2 H2O + 3 Reduced acceptor <=> D-Urobilinogen + 2 D-Glucuronate + 3 Acceptor (R04979, EC 3.2.1.31). Catalysed by beta-glucuronidase: M0M44_00845, M0M44_19810.
  Heme => Heme O. Heme + H2O + trans,trans-Farnesyl diphosphate <=> Heme O + Diphosphate (R07411, EC 2.5.1.141). Catalysed by heme o synthase: cyoE (M0M44_08555).
  Heme O => Heme A. Heme O + H2O + 2 Acceptor <=> Heme A + 2 Reduced acceptor (R07412, EC 1.17.99.9). Catalysed by heme a synthase: M0M44_22975.
  Cob(I)alamin => Cobamide coenzyme. ATP + Cob(I)alamin <=> Triphosphate + Cobamide coenzyme (R01492, EC 2.5.1.17). Catalysed by cob(I)alamin adenosyltransferase: M0M44_23485.
  Cobinamide => Adenosyl cobinamide. ATP + Cobinamide <=> Triphosphate + Adenosyl cobinamide (R07268, EC 2.5.1.17). Catalysed by cob(I)alamin adenosyltransferase: M0M44_23485.

Modules complete in this genome:
  Heme biosynthesis, plants and bacteria, glutamate => heme (M00121)
